Protein biosynthesis > ribosome biogenesis > small ribosomal subunit (SSU) > SSU processome > pre-40S ribosomal subunit nuclear assembly > assembly factor (UTP11)
Ceratophyllum demersum, MapMan bin assignment (PLAZA 5.0)

Identifier: 17.1.3.2.1.12
Parent bin: Protein biosynthesis > ribosome biogenesis > small ribosomal subunit (SSU) > SSU processome > pre-40S ribosomal subunit nuclear assembly

Genes assigned to this bin (3):
- CDE07G0548
- CDE07G2032
- CDE07G1261
